One subsystem of EMBL GEMs Legionella saoudiensis LH SWC, a genome-scale metabolic model of Legionella saoudiensis LH SWC: 4 reactions and 3 genes.
The model file names no subsystems; reactions are grouped by the subsystem or pathway that their identifiers have in BiGG, VMH, KEGG or MetaCyc, so a group may be only a fragment of its pathway.

reaction | equation | compartment | EC | gene rule | PMID
3-hydroxyacyl-CoA dehydratase (3-hydroxyisobutyryl-CoA) (mitochondria) | H2O + 2-Methylprop-2-enoyl-CoA → (S)-3-Hydroxyisobutyryl-CoA | cytosol | 4.2.1.17 | - | -
2 Methylprop 2 enoyl CoA  2 Methylbut 2 enoyl CoA | H2O + Trans-2-Methylbut-2-enoyl-CoA ⇌ (S)-3-Hydroxy-2-methylbutyryl-CoA | cytosol | 4.2.1.17 | - | -
3 hydroxyacyl CoA dehydrogenase  2 Methylacetoacetyl CoA | NAD+ + (S)-3-Hydroxy-2-methylbutyryl-CoA ⇌ H+ + NADH + 2-Methyl-3-acetoacetyl-CoA | cytosol | 1.1.1.35 | WP_058534906.1 | -
2-Methylacetyl-CoA thiolase | CoA + 2-Methyl-3-acetoacetyl-CoA → Acetyl-CoA + Propanoyl-CoA | cytosol | 2.3.1.9 | WP_058533475.1 or WP_058534907.1 | -

Genes: WP_058534906.1, WP_058533475.1, WP_058534907.1

Subsystem: Valine, leucine and isoleucine degradation